Organism: Pseudomonas sihuiensis. Proteins placed by automatic annotation (unreviewed entries).

Member: glucosamine-1-phosphate N-acetyltransferase (EC 2.3.1.157); UDP-N-acetylglucosamine diphosphorylase (EC 2.7.7.23). Genes: glmU (SAMN05216363_3908, A0A1H2MRD3)
  alpha-D-glucosamine 1-phosphate + acetyl-CoA = N-acetyl-alpha-D-glucosamine 1-phosphate + CoA + H(+) [RHEA:13725]
  N-acetyl-alpha-D-glucosamine 1-phosphate + UTP + H(+) = UDP-N-acetyl-alpha-D-glucosamine + diphosphate [RHEA:13509]
Member: UDP-3-O-(3-hydroxymyristoyl)glucosamine N-acyltransferase (EC 2.3.1.191). Genes: lpxD (SAMN05216363_2210, A0A1H2LTQ5)
  a UDP-3-O-[(3R)-3-hydroxyacyl]-alpha-D-glucosamine + a (3R)-hydroxyacyl-[ACP] = a UDP-2-N,3-O-bis[(3R)-3-hydroxyacyl]-alpha-D-glucosamine + holo-[ACP] + H(+) [RHEA:53836]
Member: lipid-A-disaccharide synthase (EC 2.4.1.182). Genes: lpxB (SAMN05216363_2207, A0A1H2LU24)
  a lipid X + a UDP-2-N,3-O-bis[(3R)-3-hydroxyacyl]-alpha-D-glucosamine = a lipid A disaccharide + UDP + H(+) [RHEA:67828]

Pathway: LPS lipid A biosynthesis (bacterial outer membrane biogenesis) in Pseudomonas sihuiensis.
